AGORA2 Streptococcus danieliae NM51 B2 22: Vitamin B6 metabolism
Organism: Streptococcus danieliae NM51 B2 22
5 reactions and 2 genes.

reaction | equation | compartment | EC | gene rule | PMID
Erythrose 4-phosphate dehydrogenase | D-Erythrose 4-phosphate + H2O + NAD+ <=> 4-Phospho-D-erythronate + 2 H+ + NADH | cytosol | 1.2.1.72 | Streptococcus_danieliae_NM51_B2_22.RAST.CDS.1610 | -
Pyridoxine 5-Phosphate Oxidase | O2 + Pyridoxine 5-phosphate => Hydrogen peroxide + Pyridoxal 5-phosphate | cytosol | 1.4.3.5 | Streptococcus_danieliae_NM51_B2_22.RAST.CDS.194 | -
pyridoxine 5-phosphate oxidase (anaerboic | NAD+ + Pyridoxine 5-phosphate => H+ + NADH + Pyridoxal 5-phosphate | cytosol | 1.4.3.5 | - | -
Pyridoxine biosynthesis glutamine amidotransferase | Glyceraldehyde 3-phosphate + L-glutamine + D-ribulose 5-phosphate(2-) => L-glutamate + 3 H2O + H+ + phosphate + Pyridoxal 5-phosphate | cytosol | 2.4.2.- | - | -
Pyridoxamine 5-Phosphate Oxidase | H2O + O2 + Pyridoxamine 5-phosphate => Hydrogen peroxide + Ammonium + Pyridoxal 5-phosphate | cytosol | 1.4.3.5 | Streptococcus_danieliae_NM51_B2_22.RAST.CDS.194 | -